Organism: Paraphoma chrysanthemicola. Proteins placed by automatic annotation (unreviewed entries).

Sub-pathway: (R,R)-butane-2,3-diol from pyruvate
Step 2 of 3: acetolactate decarboxylase (EC 4.1.1.5). Genes: FB567DRAFT_253164 (A0A8K0QSC1), FB567DRAFT_521656 (A0A8K0RCT2)
  (2S)-2-acetolactate + H(+) = (R)-acetoin + CO2 [RHEA:21580]

Pathway: (R,R)-butane-2,3-diol biosynthesis (polyol metabolism) in Paraphoma chrysanthemicola.
